One subsystem of Gut microbiome atlas model msp_1958, a genome-scale metabolic model of unclassified Sutterellaceae (metagenomic species pangenome msp_1958): 6 reactions.
The model file names no subsystems; reactions are grouped by the subsystem or pathway that their identifiers have in BiGG, VMH, KEGG or MetaCyc, so a group may be only a fragment of its pathway.

- H+ + Glutaconyl-1-CoA -> CO2 + Crotonyl-CoA in the cytosol. Glutaconyl-1-CoA carboxy-lyase (EC 4.1.1.70), no gene assigned.
- 4-Carboxymuconolactone <-> H+ + 3-Carboxy-cis,cis-muconate in the cytosol. 2-Carboxy-2,5-dihydro-5-oxofuran-2-acetate lyase (decyclizing) (EC 5.5.1.2), no gene assigned.
- H+ + 4-Carboxymuconolactone <-> CO2 + 3-oxoadipate-enol-lactone in the cytosol. 4-Carboxymuconolactone carboxy-lyase (EC 4.1.1.44), no gene assigned.
- H2O + 3-oxoadipate-enol-lactone -> H+ + 3-Oxoadipate in the cytosol. 4-Carboxymethylbut-3-en-4-olide enol-lactonohydrolase (EC 3.1.1.24), no gene assigned.
- NADH + O2 + H+ + Benzoate -> NAD + cis-1,2-dihydroxybenzoate in the cytosol. benzoate 1,2-dioxygenase (EC 1.14.12.10), no gene assigned.
- NADPH + O2 + H+ + Benzoate -> NADP + cis-1,2-dihydroxybenzoate in the cytosol. rxn03898 (EC 1.14.12.10), no gene assigned.

Subsystem: Benzoate degradation